Carbohydrate metabolism > nucleotide sugar biosynthesis > UDP-N-acetylglucosamine biosynthesis > salvage biosynthesis > N-acetylglucosamine kinase
Punica granatum, MapMan bin assignment (PLAZA 5.0)

Identifier: 3.13.9.2.1
Parent bin: Carbohydrate metabolism > nucleotide sugar biosynthesis > UDP-N-acetylglucosamine biosynthesis > salvage biosynthesis

Genes assigned to this bin (1):
- PGR031G0720
